Fatty acid biosynthesis in Lysinibacillus macroides

Class: Lipid metabolism. Proteins placed by automatic annotation (unreviewed entries).

Member: beta-ketoacyl-[acyl-carrier-protein] synthase III (EC 2.3.1.180); branched-chain beta-ketoacyl-[acyl-carrier-protein] synthase (EC 2.3.1.300). Genes: fabH (ADM90_03475, A0A0M9DKR9)
  malonyl-[ACP] + acetyl-CoA + H(+) = 3-oxobutanoyl-[ACP] + CO2 + CoA [RHEA:12080]
  2-methylpropanoyl-CoA + malonyl-[ACP] + H(+) = 4-methyl-3-oxopentanoyl-[ACP] + CO2 + CoA [RHEA:42268]
  butanoyl-CoA + malonyl-[ACP] + H(+) = 3-oxohexanoyl-[ACP] + CO2 + CoA [RHEA:42248]
  hexanoyl-CoA + malonyl-[ACP] + H(+) = 3-oxooctanoyl-[ACP] + CO2 + CoA [RHEA:42256]
  3-methylbutanoyl-CoA + malonyl-[ACP] + H(+) = 5-methyl-3-oxohexanoyl-[ACP] + CO2 + CoA [RHEA:42272]
  propanoyl-CoA + malonyl-[ACP] + H(+) = 3-oxopentanoyl-[ACP] + CO2 + CoA [RHEA:42244]
  (2S)-2-methylbutanoyl-CoA + malonyl-[ACP] + H(+) = (4S)-4-methyl-3-oxohexanoyl-[ACP] + CO2 + CoA [RHEA:42276]
  pentanoyl-CoA + malonyl-[ACP] + H(+) = 3-oxoheptanoyl-[ACP] + CO2 + CoA [RHEA:42252]
  heptanoyl-CoA + malonyl-[ACP] + H(+) = 3-oxononanoyl-[ACP] + CO2 + CoA [RHEA:42260]
Member: 3-oxoacyl-[acyl-carrier-protein] reductase (EC 1.1.1.100). Genes: ADM90_04745 (A0A0N0CW68)
  a (3R)-hydroxyacyl-[ACP] + NADP(+) = a 3-oxoacyl-[ACP] + NADPH + H(+) [RHEA:17397]
Member: beta-ketoacyl-[acyl-carrier-protein] synthase I (EC 2.3.1.41); beta-ketoacyl-[acyl-carrier-protein] synthase II (EC 2.3.1.179). Genes: ADM90_10150 (A0A0M9DMD8), ADM90_03480 (A0A0N0CW46)
  a fatty acyl-[ACP] + malonyl-[ACP] + H(+) = a 3-oxoacyl-[ACP] + holo-[ACP] + CO2 [RHEA:22836]
  (9Z)-hexadecenoyl-[ACP] + malonyl-[ACP] + H(+) = 3-oxo-(11Z)-octadecenoyl-[ACP] + holo-[ACP] + CO2 [RHEA:55040]
Other members. Genes: acpP (ADM90_04750, A0A0M9DJF0), ADM90_07905 (A0A0N0CWJ3)
